glycolate and glyoxylate degradation II

Organism: Zea mays CML228
Source: MaizeGDB_E2P2_CML228 E2P2 pathway table (computationally predicted pathway/genome database)

Identifier: GLYOXDEG-PWY
Synonyms: glyoxylate degradation
Pathway class: Glycolate Degradation
Evidence in the reference record: experimental

Summary (from the reference record of this pathway):
General background: Glycolate as an intermediate of the photorespiration pathway as well as glyoxylate an compound involved in the glyoxylate cycle are compounds that can branch off from those pathways. Both compounds are recycled as carbon and energy source in the glycolate and glyoxylate degradation (this pathway) which channels the metabolism towards the TCA cycle II (plants and fungi), the central component of carbohydrate metabolism. About the pathway: The two reactions of this pathway are embedded in other pathways as well (see photorespiration, glyoxylate cycle). The first step is catalyzed by glycolate dehydrogenase, the enzyme that oxidizes glycolate and forms glyoxylate. It has not been ruled out that the enzyme might be involved in other catalytic activities in vivo as well [PMID 14966218]. The second step is carried out by malate synthase, one of the key enzymes in the glyoxylate cycle. The enzyme has been identified in Arabidopsis and shown to be partially dispensable for lipid utilization and gluconeogenesis in Arabidopsis seedlings [PMID 15272001]. Usually the enzyme participates in storage lipid mobilization in germinating seeds and seedlings of higher plants by catalyzing the condensation of glyoxylate and acetyl coenzyme A to form malate [PMID 2914930].

Reaction steps:
1. an oxidized electron carrier + glycolate => a reduced two electron carrier + glyoxylate (EC 1.1.99.14; GLYCOLATEDEHYDRO-RXN)
   enzyme: glycolate dehydrogenase, encoded by Zm00022ab118790
2. acetyl-CoA + H2O + glyoxylate => H+ + (S)-malate + coenzyme A (EC 2.3.3.9; MALSYN-RXN)
   enzyme: malate synthase, encoded by Zm00022ab079740

Genes (2): Zm00022ab118790, Zm00022ab079740
